One subsystem of EMBL GEMs Ndongobacter massiliensis Marseille P3170, a genome-scale metabolic model of Ndongobacter massiliensis Marseille P3170: 4 reactions and 3 genes.
The model file names no subsystems; reactions are grouped by the subsystem or pathway that their identifiers have in BiGG, VMH, KEGG or MetaCyc, so a group may be only a fragment of its pathway.

1. Nicotinate-mononucleotide adenylyltransferase, EC 6.3.5.1
   ATP + Deamino-NAD+ + L-Glutamine + H2O -> AMP + L-Glutamate + H+ + Nicotinamide adenine dinucleotide + Diphosphate  (cytosol)
   Genes: WP_072513864.1

2. Purine nucleoside phosphorylase, EC 2.4.2.1
   Phosphate + N Ribosylnicotinamide C11H15N2O5 <-> H+ + Nicotinamide + Alpha-D-Ribose 1-phosphate  (cytosol)
   Genes: WP_072514627.1 or WP_072515155.1

3. Nucleotide phosphatase, EC 2.4.2.1
   H+ + Nicotinate + Alpha-D-Ribose 1-phosphate -> Phosphate + Nicotinate D-ribonucleoside  (cytosol)
   Genes: WP_072514627.1

4. Nicotinate D-ribonucleotide synthase (ATP), EC 2.7.1.173
   ATP + Nicotinate D-ribonucleoside -> ADP + H+ + Nicotinate D-ribonucleotide  (cytosol)

Subsystem: NAD Metabolism